# Taurine and hypotaurine metabolism - Cronobacter condimenti
KEGG pathway ccon00430
Organism: Cronobacter condimenti (Prokaryotes > Bacteria > Enterobacteria > Cronobacter)
Derived from the reference map by orthology, which does not show that the pathway is active here.
Class: Metabolism > Metabolism of other amino acids

Phosphate acetyltransferase-acetate kinase pathway, acetyl-CoA => acetate (module M00579, complete in this genome)
Step 1: Acetyl-CoA <=> Acetyl phosphate. Acetyl-CoA + Orthophosphate <=> CoA + Acetyl phosphate (R00230, EC 2.3.1.8). Catalysed by phosphate acetyltransferase: AFK62_13470.
Step 2: Acetyl phosphate <=> Acetate. ATP + Acetate <=> ADP + Acetyl phosphate (R00315, EC 2.7.2.1). Catalysed by acetate kinase: AFK62_13465.

Further reactions
- Taurine => 5-L-Glutamyl-taurine. (5-L-Glutamyl)-peptide + Taurine <=> Peptide + 5-L-Glutamyl-taurine (R01687, EC 2.3.2.2). Catalysed by gamma-glutamyltranspeptidase / glutathione hydrolase: ggt (AFK62_18810).
- Taurine => Aminoacetaldehyde + Sulfite. Taurine + 2-Oxoglutarate + Oxygen <=> Sulfite + Aminoacetaldehyde + Succinate + CO2 (R05320, EC 1.14.11.17). Catalysed by taurine dioxygenase: tauD (AFK62_04765).

Modules complete in this genome
- Phosphate acetyltransferase-acetate kinase pathway, acetyl-CoA => acetate (M00579)
